Isopentenyl diphosphate biosynthesis via mevalonate pathway in Lampropedia hyalina DSM 16112

Class: Isoprenoid biosynthesis. Proteins placed by automatic annotation (unreviewed entries).

Other members. Genes: SAMN02745117_01318 (A0A1M4YSU5), SAMN02745117_01320 (A0A1M4YT91)
